TRNA-queuosine biosynthesis in Planococcus massiliensis

Class: tRNA modification. Proteins placed by automatic annotation (unreviewed entries).

Member: preQ1 synthase (EC 1.7.1.13). Genes: queF (BN1080_03293, A0A098ESH3)
  7-aminomethyl-7-carbaguanine + 2 NADP(+) = 7-cyano-7-carbaguanine + 2 NADPH + 3 H(+) [RHEA:13409]
Member: tRNA-guanosine(34) preQ1 transglycosylase (EC 2.4.2.29). Genes: tgt (BN1080_02001, A0A098EL76)
  7-aminomethyl-7-carbaguanine + guanosine(34) in tRNA = 7-aminomethyl-7-carbaguanosine(34) in tRNA + guanine [RHEA:24104]
Member: S-adenosylmethionine:tRNA ribosyltransferase-isomerase (EC 2.4.99.17). Genes: queA (BN1080_02002, A0A098EMM0)
  7-aminomethyl-7-carbaguanosine(34) in tRNA + S-adenosyl-L-methionine = epoxyqueuosine(34) in tRNA + adenine + L-methionine + 2 H(+) [RHEA:32155]
